Organism: Solanum tuberosum
Source: MapMan bin assignment (Mercator4 v7, UniTato)

Genes assigned to this bin (10):
Soltu.DM.04G036410, Soltu.DM.10G025340, Soltu.DM.06G030480, Soltu.DM.01G003100, Soltu.DM.11G022900, Soltu.DM.09G005810, Soltu.DM.01G001210, Soltu.DM.08G012980, Soltu.DM.06G030470, Soltu.DM.10G024030

MapMan bin: Phytohormone action > cytokinin > biosynthesis > cytokinin phosphoribohydrolase *(LOG)
Identifier: 10.4.1.3
Parent bin: Phytohormone action > cytokinin > biosynthesis
